Glycosaminoglycan biosynthesis - heparan sulfate / heparin - Penaeus japonicus (kuruma prawn)
KEGG pathway pja00534
Organism: Penaeus japonicus (kuruma prawn) (Eukaryotes > Animals > other Arthropods > Crustaceans)
The steps and any description are KEGG's general ones. This genome's genes are matched to them by orthology.
Class: Metabolism > Glycan biosynthesis and metabolism

Glycosaminoglycan biosynthesis, linkage tetrasaccharide (module M00057, complete in this genome)
Step 1: [Protein]-L-serine => (Xyl)1 (Ser)1. UDP-D-xylose + [Protein]-L-serine <=> UDP + G00154 (R05925, EC 2.4.2.26). Catalysed by protein xylosyltransferase: oxt (122244014).
Step 2: (Xyl)1 (Ser)1 => (Gal)1 (Xyl)1 (Ser)1. UDP-D-galactose + G00154 <=> UDP + G00155 (R05926, EC 2.4.1.133). Catalysed by xylosylprotein 4-beta-galactosyltransferase: beta4GalT7 (122262323).
Step 3: (Gal)1 (Xyl)1 (Ser)1 => (Gal)2 (Xyl)1 (Ser)1. UDP-D-galactose + G00155 <=> UDP + G00156 (R05927, EC 2.4.1.134). Catalysed by galactosylxylosylprotein 3-beta-galactosyltransferase: 122248394.
Step 4: (Gal)2 (Xyl)1 (Ser)1 => (Gal)2 (GlcA)1 (Xyl)1 (Ser)1. UDP-D-glucuronate + G00156 <=> UDP + G00157 (R05928, EC 2.4.1.135). Catalysed by galactosylgalactosylxylosylprotein 3-beta-glucuronosyltransferase 3: GlcAT-I (122254312).

Glycosaminoglycan biosynthesis, heparan sulfate backbone (module M00059, complete in this genome)
Step 1: (Gal)2 (GlcA)1 (Xyl)1 (Ser)1 => (Gal)2 (GlcA)1 (GlcNAc)1 (Xyl)1 (Ser)1. UDP-N-acetyl-D-glucosamine + G00157 <=> UDP + G00162 (R05930, EC 2.4.1.223). Catalysed by alpha-1,4-N-acetylglucosaminyltransferase EXTL3: botv (122245774).
Step 2: (Gal)2 (GlcA)1 (GlcNAc)1 (Xyl)1 (Ser)1 => (Gal)2 (GlcA)2 (GlcNAc)1 (Xyl)1 (Ser)1. UDP-D-glucuronate + G00162 <=> UDP + G00163 (R05935, EC 2.4.1.225). Catalysed by glucuronyl/N-acetylglucosaminyl transferase EXT1: ttv (122263365); glucuronyl/N-acetylglucosaminyl transferase EXT2: LOC122264403 (122264403).
Step 3: (Gal)2 (GlcA)2 (GlcNAc)1 (Xyl)1 (Ser)1 => (Gal)2 (GlcA)2 (GlcNAc)2 (Xyl)1 (Ser)1. UDP-N-acetyl-D-glucosamine + G00163 <=> UDP + G00164 (R05936, EC 2.4.1.224). Catalysed by alpha-1,4-N-acetylglucosaminyltransferase EXTL3: botv.

Further reactions
- G00164 + UDP-D-glucuronate <=> G00165 + UDP (R10138, EC 2.4.1.225). Catalysed by glucuronyl/N-acetylglucosaminyl transferase EXT1: ttv; glucuronyl/N-acetylglucosaminyl transferase EXT2: LOC122264403.
- G00165 + UDP-N-acetyl-D-glucosamine <=> G13062 + UDP (R10139, EC 2.4.1.224). Catalysed by glucuronyl/N-acetylglucosaminyl transferase EXT1: ttv; glucuronyl/N-acetylglucosaminyl transferase EXT2: LOC122264403.

Other genes on the map
- Hsepi (122266525): heparosan-N-sulfate-glucuronate 5-epimerase [K01793; EC 5.1.3.17]
- Hs6st (122266548): heparan sulfate 6-O-sulfotransferase HS6ST1 [K02514; EC 2.8.2.-]
- sfl (122265927): heparan sulfate N-deacetylase/N-sulfotransferase NDST2 [K02577; EC 3.5.1.-, 2.8.2.8]
- LOC122255707 (122255707): [heparan sulfate]-glucosamine 3-sulfotransferase 3 [K07809; EC 2.8.2.30]
- 122258435: [heparan sulfate]-glucosamine 3-sulfotransferase 5 [K08104; EC 2.8.2.23]

Modules complete in this genome
- Glycosaminoglycan biosynthesis, linkage tetrasaccharide (M00057)
- Glycosaminoglycan biosynthesis, heparan sulfate backbone (M00059)
